Pathway: Toluene degradation - Acidithiobacillus ferrooxidans ATCC 53993
KEGG pathway afe00623
Organism: Acidithiobacillus ferrooxidans ATCC 53993 (Prokaryotes > Bacteria > other Pseudomonadota > Acidithiobacillus)
The steps and any description are KEGG's general ones. This genome's genes are matched to them by orthology.
Class: Metabolism > Xenobiotics biodegradation and metabolism

## Reactions
  3-Chloro-2-methyldienelactone => 3-Chloro-2-methylmaleylacetate. 3-Chloro-2-methyldienelactone + H2O <=> 3-Chloro-2-methylmaleylacetate (R09220, EC 3.1.1.45). Catalysed by carboxymethylenebutenolidase: Lferr_1865.
  2-Chloro-5-methyl-cis-dienelactone => 2-Chloro-5-methylmaleylacetate. 2-Chloro-5-methyl-cis-dienelactone + H2O <=> 2-Chloro-5-methylmaleylacetate (R09222, EC 3.1.1.45). Catalysed by carboxymethylenebutenolidase: Lferr_1865.
